Menaquinone biosynthesis in Cytobacillus depressus

Class: Quinol/quinone metabolism. Proteins placed by automatic annotation (unreviewed entries).

Sub-pathway: menaquinol from 1,4-dihydroxy-2-naphthoate
Step 1 of 2: 1,4-dihydroxy-2-naphthoate polyprenyltransferase (EC 2.5.1.74). Genes: menA (F7731_05105, A0A6L3VHV8)
  an all-trans-polyprenyl diphosphate + 1,4-dihydroxy-2-naphthoate + H(+) = a 2-demethylmenaquinol + CO2 + diphosphate [RHEA:26478]
Step 2 of 2: demethylmenaquinone methyltransferase (EC 2.1.1.163). Genes: menG (F7731_01810, A0A6L3VGE5)
  a 2-demethylmenaquinol + S-adenosyl-L-methionine = a menaquinol + S-adenosyl-L-homocysteine + H(+) [RHEA:42640]

Not placed at a step:
Member: o-succinylbenzoate synthase (EC 4.2.1.113). Genes: menC (F7731_14565, A0A6L3V3J0), menC (F7731_00305, A0A6L3V8X7), menC (F7731_14560, A0A6L3V8Y6), menC (F7731_00215, A0A6L3VB95), menC (F7731_03175, A0A6L3VBJ9), menC (F7731_03185, A0A6L3VGB2)
  (1R,6R)-6-hydroxy-2-succinyl-cyclohexa-2,4-diene-1-carboxylate = 2-succinylbenzoate + H2O [RHEA:10196]
Member: o-succinylbenzoate--CoA ligase (EC 6.2.1.26). Genes: menE (F7731_05080, A0A6L3VDB3)
  2-succinylbenzoate + ATP + CoA = 2-succinylbenzoyl-CoA + AMP + diphosphate [RHEA:17009]
Member: isochorismate synthase (EC 5.4.4.2). Genes: menF (F7731_05100, A0A6L3VEJ9)
  chorismate = isochorismate [RHEA:18985]
Member: 2-succinyl-5-enolpyruvyl-6-hydroxy-3-cyclohexene-1-carboxylic-acid synthase (EC 2.2.1.9). Genes: menD (F7731_05095, A0A6L3VCY3)
  isochorismate + 2-oxoglutarate + H(+) = 5-enolpyruvoyl-6-hydroxy-2-succinyl-cyclohex-3-ene-1-carboxylate + CO2 [RHEA:25593]
Member: 2-succinyl-6-hydroxy-2,4-cyclohexadiene-1-carboxylate synthase (EC 4.2.99.20). Genes: menH (F7731_05090, A0A6L3VB78)
  5-enolpyruvoyl-6-hydroxy-2-succinyl-cyclohex-3-ene-1-carboxylate = (1R,6R)-6-hydroxy-2-succinyl-cyclohexa-2,4-diene-1-carboxylate + pyruvate [RHEA:25597]
Member: 1,4-dihydroxy-2-naphthoyl-CoA synthase (EC 4.1.3.36). Genes: menB (F7731_05085, A0A6L3VBF5)
  2-succinylbenzoyl-CoA + H(+) = 1,4-dihydroxy-2-naphthoyl-CoA + H2O [RHEA:26562]
